Protein biosynthesis > ribosome biogenesis > rRNA biosynthesis > rRNA processing factor (APUM23)
Elaeis guineensis, MapMan bin assignment (PLAZA 5.0)

Identifier: 17.1.1.3
Parent bin: Protein biosynthesis > ribosome biogenesis > rRNA biosynthesis

Genes assigned to this bin (1):
- p5.00_sc00035_p0123
